NADH dehydrogenase in Desulfocurvibacter africanus sub africanus Walvis Bay

Genome GCF_000212675.2 (Thermodesulfobacteriota); 11 of 15 orthologous groups present.

- NuoB, NADH:ubiquinone oxidoreductase 20 kD subunit (chain B) or related Fe-S oxidoreductase (COG0377; EC 7.1.1.2): DESAF_RS08110 (WP_014259733.1, 179 aa)
  a ubiquinone + NADH + 5 H(+)(in) = a ubiquinol + NAD(+) + 4 H(+)(out)
- NuoD, NADH:ubiquinone oxidoreductase 49 kD subunit (chain D) (COG0649; EC 7.1.1.2): DESAF_RS08100 (WP_014259731.1, 384 aa)
  a ubiquinone + NADH + 5 H(+)(in) = a ubiquinol + NAD(+) + 4 H(+)(out)
- NuoK, NADH:ubiquinone oxidoreductase subunit 11 or 4L (chain K) (COG0713; EC 7.1.1.2): DESAF_RS08080 (WP_005988993.1, 115 aa)
  a ubiquinone + NADH + 5 H(+)(in) = a ubiquinol + NAD(+) + 4 H(+)(out)
- NuoA, NADH:ubiquinone oxidoreductase subunit 3 (chain A) (COG0838; EC 7.1.1.2): DESAF_RS08115 (WP_005988978.1, 125 aa)
  a ubiquinone + NADH + 5 H(+)(in) = a ubiquinol + NAD(+) + 4 H(+)(out)
- NuoJ, NADH:ubiquinone oxidoreductase subunit 6 (chain J) (COG0839; EC 7.1.1.2): DESAF_RS08085 (WP_014259729.1, 168 aa)
  a ubiquinone + NADH + 5 H(+)(in) = a ubiquinol + NAD(+) + 4 H(+)(out)
- NuoC, NADH:ubiquinone oxidoreductase 27 kD subunit (chain C) (COG0852; EC 7.1.1.2): DESAF_RS02890 (WP_014258774.1, 135 aa), DESAF_RS08105 (WP_014259732.1, 195 aa)
  a ubiquinone + NADH + 5 H(+)(in) = a ubiquinol + NAD(+) + 4 H(+)(out)
- NuoH, NADH:ubiquinone oxidoreductase subunit 1 (chain H) (COG1005; EC 7.1.1.2): DESAF_RS08095 (WP_005988986.1, 328 aa)
  a ubiquinone + NADH + 5 H(+)(in) = a ubiquinol + NAD(+) + 4 H(+)(out)
- NuoN, NADH:ubiquinone oxidoreductase subunit 2 (chain N) (COG1007; EC 7.1.1.2): DESAF_RS08055 (WP_041281630.1, 488 aa)
  a ubiquinone + NADH + 5 H(+)(in) = a ubiquinol + NAD(+) + 4 H(+)(out)
- NuoM, NADH:ubiquinone oxidoreductase subunit 4 (chain M) (COG1008; EC 7.1.1.2): DESAF_RS08060 (WP_014259726.1, 523 aa)
  a ubiquinone + NADH + 5 H(+)(in) = a ubiquinol + NAD(+) + 4 H(+)(out)
- NuoL, Membrane H+-translocase/NADH:ubiquinone oxidoreductase subunit 5 (chain L)/Multisubunit Na+/H+ antiporter, MnhA subunit (COG1009; EC 7.1.1.2): DESAF_RS02905 (WP_014258777.1, 636 aa), DESAF_RS08075 (WP_014259728.1, 493 aa), DESAF_RS18200 (WP_014261523.1, 493 aa)
  a ubiquinone + NADH + 5 H(+)(in) = a ubiquinol + NAD(+) + 4 H(+)(out)
- NuoI, Formate hydrogenlyase subunit 6/NADH:ubiquinone oxidoreductase 23 kD subunit (chain I) (COG1143; EC 7.1.1.2): DESAF_RS02880 (WP_005986923.1, 140 aa), DESAF_RS08090 (WP_014259730.1, 224 aa), DESAF_RS10975 (WP_014260255.1, 1232 aa), DESAF_RS16345 (WP_014261187.1, 582 aa)
  a ubiquinone + NADH + 5 H(+)(in) = a ubiquinol + NAD(+) + 4 H(+)(out)
Not found in this genome: NuoG (COG1034), NuoF (COG1894), NuoE (COG1905), NDUFA12 (COG3761)
